MapMan bin: Protein biosynthesis > aminoacyl-tRNA synthetase activities > tryptophan-tRNA ligase
Species: Vaccinium macrocarpon
Database: MapMan bin assignment (PLAZA 5.0)
Identifier: 17.2.20
Parent bin: Protein biosynthesis > aminoacyl-tRNA synthetase activities

Genes assigned to this bin (2):
- vmacro00932
- vmacro11047
